# Renal cell carcinoma - Theropithecus gelada (gelada)
KEGG pathway tge05211
Organism: Theropithecus gelada (gelada) (Eukaryotes > Animals > Mammals > Primates)
Genes are placed on KEGG's reference pathway by orthology. The organism may not use every step.
Class: Human Diseases > Cancer: specific types

Renal cell cancer (RCC) accounts for ~3% of human malignancies and its incidence appears to be rising. Although most cases of RCC seem to occur sporadically, an inherited predisposition to renal cancer accounts for 1-4% of cases. RCC is not a single disease, it has several morphological subtypes. Conventional RCC (clear cell RCC) accounts for ~80% of cases, followed by papillary RCC (10-15%), chromophobe RCC (5%), and collecting duct RCC (<1%). Genes potentially involved in sporadic neoplasms of each particular type are VHL, MET, BHD, and FH respectively. In the absence of VHL, hypoxia-inducible factor alpha (HIF-alpha) accumulates, leading to production of several growth factors, including vascular endothelial growth factor and platelet-derived growth factor. Activated MET mediates a number of biological effects including motility, invasion of extracellular matrix, cellular transformation, prevention of apoptosis and metastasis formation. Loss of functional FH leads to accumulation of fumarate in the cell, triggering inhibition of HPH and preventing targeted pVHL-mediated degradation of HIF-alpha. BHD mutations cause the Birt-Hogg-Dube syndrome and its associated chromophobe, hybrid oncocytic, and conventional (clear cell) RCC.

Interactions and regulation (reference wiring, genes placed by orthology):
  CREBBP/EP300 binds HIF1A/EPAS1.
  HIF1A/EPAS1 induces expression of SLC2A1, VEGFA, TGFB1/TGFB2/TGFB3, PDGFB and TGFA.
  EGLN2/EGLN1/EGLN3 activates HIF1A/EPAS1.
  ARNT/ARNT2 binds HIF1A/EPAS1.
  HGF activates MET.
  MET activates GAB1 by phosphorylation.
  MET activates GRB2.
  GRB2 activates SOS1/SOS2.
  GAB1 activates PIK3CA group (PIK3CA, PIK3CB, PIK3CD, PIK3R2, PIK3R3, PIK3R1), CRK/CRKL, PTPN11 and GRB2.
  PTPN11 acts indirectly on MAPK3/MAPK1.
  MAPK3/MAPK1 activates ETS1 and JUN by phosphorylation.
  CRK/CRKL activates RAPGEF1.
  RAPGEF1 activates RAP1A/RAP1B.
  PIK3CA group acts indirectly on AKT3/AKT2/AKT1.
  AKT3/AKT2/AKT1 inhibits BAD.
  BRAF/RAF1/ARAF activates MAP2K1/MAP2K2 by phosphorylation.
  MAP2K1/MAP2K2 activates MAPK3/MAPK1 by phosphorylation.
  RAC1 activates PAK1 group (PAK1, PAK2, PAK3, PAK4, PAK5, PAK6).
  CDC42 activates PAK1 group.
  Fumarate inhibits EGLN2/EGLN1/EGLN3.

Genes:
  PIK3CA (112618874): phosphatidylinositol 4,5-bisphosphate 3-kinase catalytic subunit alpha isoform [K00922; EC 2.7.1.153]
  PIK3CB (112619294): phosphatidylinositol 4,5-bisphosphate 3-kinase catalytic subunit beta isoform [K00922; EC 2.7.1.153]
  PIK3CD (112634042): phosphatidylinositol 4,5-bisphosphate 3-kinase catalytic subunit delta isoform [K00922; EC 2.7.1.153]
  FH (112628430): fumarate hydratase, mitochondrial [K01679; EC 4.2.1.2]
  BAD (112606473): bcl2-associated agonist of cell death isoform X1 [K02158]
  PIK3R2 (112612001): phosphatidylinositol 3-kinase regulatory subunit beta isoform X1 [K02649]
  PIK3R3 (112614522): phosphatidylinositol 3-kinase regulatory subunit gamma isoform X1 [K02649]
  PIK3R1 (112625914): phosphatidylinositol 3-kinase regulatory subunit alpha isoform X1 [K02649]
  ETS1 (112606658): protein C-ets-1 isoform X1 [K02678]
  HRAS (112607359): GTPase HRas isoform X1 [K02833]
  SOS1 (112604731): son of sevenless homolog 1 isoform X1 [K03099]
  SOS2 (112628758): LOW QUALITY PROTEIN: son of sevenless homolog 2 [K03099]
  RBX1 (112633503): E3 ubiquitin-protein ligase RBX1 isoform X1 [K03868; EC 2.3.2.32]
  CUL2 (112631654): cullin-2 isoform X1 [K03870]
  VHL (112618302): von Hippel-Lindau disease tumor suppressor isoform X1 [K03871]
  VHLL (112620309): LOW QUALITY PROTEIN: von Hippel-Lindau-like protein [K03871]
  112606715: elongin-C-like [K03872]
  ELOC (112630552): elongin-C isoform X1 [K03872]
  ELOB (112614355): elongin-B [K03873]
  RAP1A (112626061): ras-related protein Rap-1A isoform X1 [K04353]
  GRB2 (112608918): growth factor receptor-bound protein 2 isoform X1 [K04364]
  BRAF (112620354): serine/threonine-protein kinase B-raf [K04365; EC 2.7.11.1]
  RAF1 (112619721): RAF proto-oncogene serine/threonine-protein kinase isoform X1 [K04366; EC 2.7.11.1]
  MAP2K1 (112627624): dual specificity mitogen-activated protein kinase kinase 1 isoform X1 [K04368; EC 2.7.12.2]
  MAP2K2 (112612394): LOW QUALITY PROTEIN: dual specificity mitogen-activated protein kinase kinase 2 [K04369; EC 2.7.12.2]
  MAPK3 (112614214): mitogen-activated protein kinase 3 isoform X1 [K04371; EC 2.7.11.24]
  MAPK1 (112632792): mitogen-activated protein kinase 1 isoform X1 [K04371; EC 2.7.11.24]
  RAC1 (112620191): ras-related C3 botulinum toxin substrate 1 isoform X1 [K04392]
  CDC42 (112627433): cell division control protein 42 homolog isoform X1 [K04393]
  PAK1 (112606386): serine/threonine-protein kinase PAK 1 isoform X1 [K04409; EC 2.7.11.1]
  PAK2 (112618517): serine/threonine-protein kinase PAK 2 [K04410; EC 2.7.11.1]
  CRK (112609430): adapter molecule crk isoform X1 [K04438]
  CRKL (112632798): crk-like protein isoform X1 [K04438]
  JUN (112619625): transcription factor AP-1 [K04448]
  AKT3 (112609286): RAC-gamma serine/threonine-protein kinase isoform X1 [K04456; EC 2.7.11.1]
  AKT2 (112612288): RAC-beta serine/threonine-protein kinase isoform X1 [K04456; EC 2.7.11.1]
  AKT1 (112629473): RAC-alpha serine/threonine-protein kinase isoform X1 [K04456; EC 2.7.11.1]
  CREBBP (112614062): CREB-binding protein isoform X1 [K04498; EC 2.3.1.48]
  EP300 (112632825): histone acetyltransferase p300 isoform X1 [K04498; EC 2.3.1.48]
  MET (112620574): hepatocyte growth factor receptor isoform X1 [K05099; EC 2.7.10.1]
  VEGFA (112622794): vascular endothelial growth factor A isoform X1 [K05448]
  HGF (112620515): hepatocyte growth factor isoform X1 [K05460]
  PAK3 (112616281): serine/threonine-protein kinase PAK 3 isoform X1 [K05733; EC 2.7.11.1]
  PAK4 (112612922): serine/threonine-protein kinase PAK 4 isoform X1 [K05734; EC 2.7.11.1]
  PAK6 (112627537): serine/threonine-protein kinase PAK 6 isoform X1 [K05735; EC 2.7.11.1]
  PAK5 (112632986): serine/threonine-protein kinase PAK 5 [K05736; EC 2.7.11.1]
  RAPGEF1 (112607857): Rap guanine nucleotide exchange factor 1 [K06277]
  CDKN1A (112623750): cyclin-dependent kinase inhibitor 1 isoform X1 [K06625]
  PTPN11 (112635452): tyrosine-protein phosphatase non-receptor type 11 isoform X1 [K07293; EC 3.1.3.48]
  SLC2A1 (112630294): solute carrier family 2, facilitated glucose transporter member 1 [K07299]
  KRAS (112634105): GTPase KRas isoform X1 [K07827]
  NRAS (112619416): GTPase NRas isoform X1 [K07828]
  RAP1B (112635460): ras-related protein Rap-1b isoform X1 [K07836]
  HIF1A (112629175): hypoxia-inducible factor 1-alpha isoform X1 [K08268]
  TGFA (112604653): protransforming growth factor alpha isoform X1 [K08774]
  ARAF (112616121): serine/threonine-protein kinase A-Raf [K08845; EC 2.7.11.1]
  EPAS1 (112636912): endothelial PAS domain-containing protein 1 isoform X1 [K09095]
  ARNT (112620303): aryl hydrocarbon receptor nuclear translocator isoform X1 [K09097]
  TFE3 (112616010): transcription factor E3 isoform X1 [K09105]
  EGLN2 (112612417): egl nine homolog 2 isoform X1 [K09592; EC 1.14.11.29]
  EGLN1 (112623067): egl nine homolog 1 [K09592; EC 1.14.11.29]
  EGLN3 (112629359): egl nine homolog 3 isoform X1 [K09592; EC 1.14.11.29]
  GAB1 (112625008): GRB2-associated-binding protein 1 isoform X1 [K09593]
  FLCN (112609661): folliculin [K09594]
  PRCC (112630979): proline-rich protein PRCC isoform X1 [K13105]
  TGFB1 (112612158): transforming growth factor beta-1 isoform X1 [K13375]
  TGFB2 (112636300): transforming growth factor beta-2 isoform X1 [K13376]
  TGFB3 (112629301): transforming growth factor beta-3 [K13377]
  ARNT2 (112627610): aryl hydrocarbon receptor nuclear translocator 2 [K15589]
  PDGFB (112633086): platelet-derived growth factor subunit B [K17386]
